A KEGG organism pathway
Organism: Thalassotalea nanhaiensis (Prokaryotes > Bacteria > other Gammaproteobacteria > Thalassotalea)
Projected from a reference pathway through KEGG orthologs, so not all of it need apply to this organism.
Only part of this genome's gene assignments is listed here.

Reaction sequence 1:
(1) Pyruvate + Thiamin diphosphate => 2-(alpha-Hydroxyethyl)thiamine diphosphate. Pyruvate + Thiamin diphosphate <=> 2-(alpha-Hydroxyethyl)thiamine diphosphate + CO2 (R00014, EC 1.2.4.1). Catalysed by pyruvate dehydrogenase E1 component: aceE (RI845_16145).
(2) 2-(alpha-Hydroxyethyl)thiamine diphosphate + Enzyme N6-(lipoyl)lysine <=> [Dihydrolipoyllysine-residue acetyltransferase] S-acetyldihydrolipoyllysine + Thiamin diphosphate (R03270, EC 1.2.4.1). Catalysed by pyruvate dehydrogenase E1 component: aceE.
(3) [Dihydrolipoyllysine-residue acetyltransferase] S-acetyldihydrolipoyllysine => Acetyl-CoA + Enzyme N6-(dihydrolipoyl)lysine. Acetyl-CoA + Enzyme N6-(dihydrolipoyl)lysine <=> CoA + [Dihydrolipoyllysine-residue acetyltransferase] S-acetyldihydrolipoyllysine (R02569, EC 2.3.1.12). Catalysed by pyruvate dehydrogenase E2 component (dihydrolipoyllysine-residue acetyltransferase): aceF (RI845_16140).
  Alternative to steps 1-3: Pyruvate => Acetyl-CoA. Pyruvate + CoA + NAD+ <=> Acetyl-CoA + CO2 + NADH + H+ (R00209, EC 1.2.1.104). Catalysed by pyruvate dehydrogenase E1 component: aceE; dihydrolipoyl dehydrogenase: lpdA (RI845_16135); pyruvate dehydrogenase E2 component (dihydrolipoyllysine-residue acetyltransferase): aceF.
(4) Enzyme N6-(dihydrolipoyl)lysine <=> Enzyme N6-(lipoyl)lysine. Enzyme N6-(dihydrolipoyl)lysine + NAD+ <=> Enzyme N6-(lipoyl)lysine + NADH + H+ (R07618, EC 1.8.1.4). Catalysed by dihydrolipoyl dehydrogenase: lpdA.

Reaction sequence 2:
(1) Octanoyl-[acp] => [Lipoyl-carrier protein E2]-N6-octanoyl-L-lysine. Octanoyl-[acp] + Lipoyl-carrier protein E2 <=> [Lipoyl-carrier protein E2]-N6-octanoyl-L-lysine + Acyl-carrier protein (R12427, EC 2.3.1.181). Catalysed by lipoyl(octanoyl) transferase: lipB (RI845_05400).
(2) [Lipoyl-carrier protein E2]-N6-octanoyl-L-lysine => Enzyme N6-(dihydrolipoyl)lysine. [Lipoyl-carrier protein E2]-N6-octanoyl-L-lysine + [Fe-S] cluster scaffold protein carrying a [4Fe-4S]2+ cluster + 2 S-Adenosyl-L-methionine + 2 Reduced [2Fe-2S] ferredoxin + 8 H+ <=> Enzyme N6-(dihydrolipoyl)lysine + [Fe-S] cluster scaffold protein + 2 Hydrogen sulfide + 4 Fe2+ + 2 L-Methionine + 2 5'-Deoxyadenosine + 2 Oxidized [2Fe-2S] ferredoxin (R12423, EC 2.8.1.8). Catalysed by lipoyl synthase: lipA (RI845_05395).
(3) From the substrate of step 1: Octanoyl-[acp] => [Glycine cleavage system H]-N6-octanoyl-L-lysine. Octanoyl-[acp] + Glycine cleavage system H <=> [Glycine cleavage system H]-N6-octanoyl-L-lysine + Acyl-carrier protein (R12428, EC 2.3.1.181). Catalysed by lipoyl(octanoyl) transferase: lipB.
(4) [Glycine cleavage system H]-N6-octanoyl-L-lysine => Dihydrolipoylprotein. [Glycine cleavage system H]-N6-octanoyl-L-lysine + [Fe-S] cluster scaffold protein carrying a [4Fe-4S]2+ cluster + 2 S-Adenosyl-L-methionine + 2 Reduced [2Fe-2S] ferredoxin + 8 H+ <=> Dihydrolipoylprotein + [Fe-S] cluster scaffold protein + 2 Hydrogen sulfide + 4 Fe2+ + 2 L-Methionine + 2 5'-Deoxyadenosine + 2 Oxidized [2Fe-2S] ferredoxin (R12424, EC 2.8.1.8). Catalysed by lipoyl synthase: lipA.

Reaction sequence 3 (genes listed for only part of it):
(1) Glycine + Lipoylprotein <=> [Protein]-S8-aminomethyldihydrolipoyllysine + CO2 (R03425, EC 1.4.4.2). Catalysed by glycine cleavage system P protein (glycine dehydrogenase): gcvP (RI845_14540).
(2) [Protein]-S8-aminomethyldihydrolipoyllysine + Tetrahydrofolate <=> Dihydrolipoylprotein + 5,10-Methylenetetrahydrofolate + Ammonia. Reaction R04125.
(3) Dihydrolipoylprotein <=> Lipoylprotein. Dihydrolipoylprotein + NAD+ <=> Lipoylprotein + NADH + H+ (R03815, EC 1.8.1.4). Catalysed by dihydrolipoyl dehydrogenase: lpdA.
(4) From the substrate of step 2: Glycine + Tetrahydrofolate => Ammonia + 5,10-Methylenetetrahydrofolate. Glycine + Tetrahydrofolate + NAD+ <=> 5,10-Methylenetetrahydrofolate + Ammonia + CO2 + NADH + H+ (R01221, EC 1.4.1.27). Catalysed by glycine cleavage system P protein (glycine dehydrogenase): gcvP; dihydrolipoyl dehydrogenase: lpdA; glycine cleavage system H protein: gcvH (RI845_14545).

Further reactions:
  Links Thiamin diphosphate + 3-Methyl-2-oxobutanoic acid and 2-Methyl-1-hydroxypropyl-ThPP. 3-Methyl-2-oxobutanoic acid + Thiamin diphosphate <=> 2-Methyl-1-hydroxypropyl-ThPP + CO2 (R07599, EC 1.2.4.4). Catalysed by 2-oxoisovalerate dehydrogenase E1 component subunit beta: RI845_08575; 2-oxoisovalerate dehydrogenase E1 component: RI845_14655.
  Links 2-Methyl-1-hydroxypropyl-ThPP + Enzyme N6-(lipoyl)lysine and Thiamin diphosphate + [Dihydrolipoyllysine-residue (2-methylpropanoyl)transferase] S-(2-methylpropanoyl)dihydrolipoyllysine. 2-Methyl-1-hydroxypropyl-ThPP + Enzyme N6-(lipoyl)lysine <=> [Dihydrolipoyllysine-residue (2-methylpropanoyl)transferase] S-(2-methylpropanoyl)dihydrolipoyllysine + Thiamin diphosphate (R07600, EC 1.2.4.4). Catalysed by 2-oxoisovalerate dehydrogenase E1 component subunit beta: RI845_08575; 2-oxoisovalerate dehydrogenase E1 component: RI845_14655.
  Links Thiamin diphosphate + 4-Methyl-2-oxopentanoate and 3-Methyl-1-hydroxybutyl-ThPP. 4-Methyl-2-oxopentanoate + Thiamin diphosphate <=> 3-Methyl-1-hydroxybutyl-ThPP + CO2 (R07601, EC 1.2.4.4). Catalysed by 2-oxoisovalerate dehydrogenase E1 component subunit beta: RI845_08575; 2-oxoisovalerate dehydrogenase E1 component: RI845_14655.
  Links 3-Methyl-1-hydroxybutyl-ThPP + Enzyme N6-(lipoyl)lysine and Thiamin diphosphate + [Dihydrolipoyllysine-residue (2-methylpropanoyl)transferase] S-(3-methylbutanoyl)dihydrolipoyllysine. 3-Methyl-1-hydroxybutyl-ThPP + Enzyme N6-(lipoyl)lysine <=> [Dihydrolipoyllysine-residue (2-methylpropanoyl)transferase] S-(3-methylbutanoyl)dihydrolipoyllysine + Thiamin diphosphate (R07602, EC 1.2.4.4). Catalysed by 2-oxoisovalerate dehydrogenase E1 component subunit beta: RI845_08575; 2-oxoisovalerate dehydrogenase E1 component: RI845_14655.
  Links Thiamin diphosphate + (S)-3-Methyl-2-oxopentanoic acid and 2-Methyl-1-hydroxybutyl-ThPP. (S)-3-Methyl-2-oxopentanoic acid + Thiamin diphosphate <=> 2-Methyl-1-hydroxybutyl-ThPP + CO2 (R07603, EC 1.2.4.4). Catalysed by 2-oxoisovalerate dehydrogenase E1 component subunit beta: RI845_08575; 2-oxoisovalerate dehydrogenase E1 component: RI845_14655.
  Links 2-Methyl-1-hydroxybutyl-ThPP + Enzyme N6-(lipoyl)lysine and Thiamin diphosphate + [Dihydrolipoyllysine-residue (2-methylpropanoyl)transferase] S-(2-methylbutanoyl)dihydrolipoyllysine. 2-Methyl-1-hydroxybutyl-ThPP + Enzyme N6-(lipoyl)lysine <=> [Dihydrolipoyllysine-residue (2-methylpropanoyl)transferase] S-(2-methylbutanoyl)dihydrolipoyllysine + Thiamin diphosphate (R07604, EC 1.2.4.4). Catalysed by 2-oxoisovalerate dehydrogenase E1 component subunit beta: RI845_08575; 2-oxoisovalerate dehydrogenase E1 component: RI845_14655.
  [Dihydrolipoyllysine-residue succinyltransferase] S-glutaryldihydrolipoyllysine => Enzyme N6-(dihydrolipoyl)lysine + Glutaryl-CoA. Glutaryl-CoA + Enzyme N6-(dihydrolipoyl)lysine <=> CoA + [Dihydrolipoyllysine-residue succinyltransferase] S-glutaryldihydrolipoyllysine (R02571, EC 2.3.1.61). Catalysed by 2-oxoglutarate dehydrogenase E2 component (dihydrolipoamide succinyltransferase): odhB (RI845_08455).
  [Dihydrolipoyllysine-residue succinyltransferase] S-succinyldihydrolipoyllysine => Succinyl-CoA + Enzyme N6-(dihydrolipoyl)lysine. Succinyl-CoA + Enzyme N6-(dihydrolipoyl)lysine <=> CoA + [Dihydrolipoyllysine-residue succinyltransferase] S-succinyldihydrolipoyllysine (R02570, EC 2.3.1.61). Catalysed by 2-oxoglutarate dehydrogenase E2 component (dihydrolipoamide succinyltransferase): odhB.

Name of this pathway: Lipoic acid metabolism - Thalassotalea nanhaiensis
KEGG pathway tnn00785
Class: Metabolism > Metabolism of cofactors and vitamins

Modules complete in this genome:
  Pyruvate oxidation, pyruvate => acetyl-CoA (M00307)
  Lipoic acid biosynthesis, plants and bacteria, octanoyl-ACP => dihydrolipoyl-E2/H (M00881)
